Glycolysis / Gluconeogenesis in Pseudomonas urethralis
Subsystem of 2740517.4 (emmamglass/ProbioticsAndWomensHealth), a genome-scale metabolic model of Pseudomonas urethralis. It holds 29 reactions and 74 genes.
The model file names no subsystems; reactions are grouped by the subsystem or pathway that their identifiers have in BiGG, VMH, KEGG or MetaCyc, so a group may be only a fragment of its pathway.
Identifiers like reh:H16_B1699 are KEGG genes, often of other species, which seem to stand in for this genome's matching genes.

1. ALCOHOL-DEHYDROG-RXN, EC 1.1.1.1, 1.1.1.71
   Ethanol + NAD <=> NADH + H+ + Acetaldehyde  (cytosol)
   Genes: reh:H16_B1699 or bpt:Bpet3517 or paej:H70737_30070 or bul:BW21_1944 or rpe:RPE_2019 or ddl:Desdi_2924 or bxe:Bxe_C1266 or pen:PSEEN2959 or ppg:PputGB1_1170

2. Aldehyde Dehydrogenase, Putative (Aldh), EC 1.2.1.3, 1.2.1.5
   Acetaldehyde + H2O + NAD <=> Acetate + NADH + 2 H+  (cytosol)
   Genes: bxe:Bxe_A0172 or palk:PSAKL28_23970 or sld:T261_0279 or ppu:PP_5258 or cnc:CNE_BB1p05400 or avl:AvCA_18440 or bpx:BUPH_04506

3. Aldehyde Dehydrogenase, Putative / Antiquitin, Putative, EC 1.2.1.3, 1.2.1.4, 1.2.1.5
   H2O + NADP + Acetaldehyde <=> NADPH + Acetate + 2 H+  (cytosol)
   Genes: ppw:PputW619_0597

4. Acetyl-Coa Synthetase, EC 6.2.1.1
   ATP + CoA + Acetate => PPi + AMP + Acetyl-CoA + H+  (cytosol)
   Genes: ppg:PputGB1_4701 or ppt:PPS_1825 or ppuh:B479_19045 or hyb:Q5W_03760

5. DIHYDLIPACETRANS-RXN, EC 2.3.1.12
   Dihydrolipoamide + Acetyl-CoA <=> S-Acetyldihydrolipoamide + CoA  (cytosol)
   Genes: ppg:PputGB1_0598 or ppt:PPS_0333 or noh:G5V57_30820 or amih:CO731_02336 or dgi:Desgi_4178

6. 2-(alpha-Hydroxyethyl)thiamine diphosphate:lipoamide, EC 1.2.4.1
   Lipoamide + 2-Hydroxyethyl-ThPP <=> TPP + S-Acetyldihydrolipoamide  (cytosol)
   Genes: ppd:Ppro_1027 or ppt:PPS_0334

7. pyruvate dehydrogenase E1 component alpha subunit, EC 1.2.4.1, 2.2.1.6, 4.1.1.1
   Pyruvate + TPP + H+ => CO2 + 2-Hydroxyethyl-ThPP  (cytosol)
   Genes: ppg:PputGB1_4678 or ppd:Ppro_1027 or ppu:PP_4679 or rub:GBA63_11955 or psv:PVLB_05770 or ppt:PPS_0334 or ppw:PputW619_1035

8. Acetate--Coa Ligase (Adp-Forming), EC 6.2.1.13
   ATP + CoA + Acetate <=> ADP + Phosphate + Acetyl-CoA  (cytosol)
   Genes: mez:Mtc_1391

9. ATP:alpha-D-glucose 6-phosphotransferase, EC 2.7.1.1, 2.7.1.2
   ATP + ALPHA-D-GLUCOSE <=> 6-O-phosphonato-alpha-D-glucopyranose + ADP + H+  (cytosol)
   Genes: azr:CJ010_12065 or ppun:PP4_43050 or upv:EJN92_03410 or jal:BZG29_12375 or rgu:A4W93_04245

10. RXN-6182, EC 5.3.1.9
   6-O-phosphonato-alpha-D-glucopyranose <=> 6-O-phosphonato-beta-D-fructofuranose  (cytosol)
   Genes: psv:PVLB_03580 or vei:Veis_4222

11. D-fructose 1,6-diphosphatase, EC 3.1.3.11
   H2O + 1,6-di-O-phosphonato-beta-D-fructofuranose <=> Phosphate + 6-O-phosphonato-beta-D-fructofuranose  (cytosol)
   Genes: ppt:PPS_4885

12. Phosphoglucomutase, EC 5.4.2.2, 5.4.2.5
   Glucose-1-phosphate <=> D-glucose-6-phosphate  (cytosol)
   Genes: psv:PVLB_13870 or salx:SALLE_v1c03860 or ppuh:B479_26180

13. Glucose-6-Phosphate Isomerase, EC 5.1.3.15, 5.3.1.9
   D-glucose-6-phosphate <=> beta-D-Glucose 6-phosphate  (cytosol)
   Genes: splb:SFPGR_17730 or xsa:SB85_13350 or psv:PVLB_03580 or vei:Veis_4222 or ppj:RK21_04968 or haa:A5892_05930 or sacz:AOT14_00440

14. Glucokinase, EC 2.7.1.1, 2.7.1.2
   ATP + beta-D-Glucose <=> beta-D-Glucose 6-phosphate + ADP + H+  (cytosol)
   Genes: azr:CJ010_12065 or ppun:PP4_43050 or upv:EJN92_03410 or jal:BZG29_12375 or rgu:A4W93_04245

15. Glucose-6-Phosphate Isomerase, EC 5.3.1.9
   beta-D-Glucose 6-phosphate <=> D-fructose-6-phosphate  (cytosol)
   Genes: psv:PVLB_03580 or vei:Veis_4222

16. Itp:Oxaloacetate Carboxy-Lyase (Adding Itp; Phosphoenolpyruvate-Forming), EC 4.1.1.32
   ITP + Oxaloacetate => IDP + CO2 + Phosphoenolpyruvate  (cytosol)
   Genes: tbz:BK011_03200

17. 14-3-2-protein, EC 4.2.1.11
   2-Phospho-D-glycerate <=> H2O + Phosphoenolpyruvate  (cytosol)
   Genes: ppt:PPS_1206 or pfla:Pflav_081640

18. Gtp:Oxaloacetate Carboxy-Lyase (Adding Gtp;Phosphoenolpyruvate-Forming), EC 4.1.1.32
   Oxaloacetate + GTP <=> CO2 + GDP + Phosphoenolpyruvate  (cytosol)
   Genes: tbz:BK011_03200

19. ATP:pyruvate 2-O-phosphotransferase, EC 2.7.1.40
   ADP + Phosphoenolpyruvate + H+ <=> ATP + Pyruvate  (cytosol)
   Genes: ppu:PP_4301 or ppt:PPS_4293

20. ATP:oxaloacetate carboxy-lyase (transphosphorylating), EC 4.1.1.49
   ATP + Oxaloacetate <=> ADP + CO2 + Phosphoenolpyruvate  (cytosol)
   Genes: psv:PVLB_24300

21. Enzyme N6-(Dihydrolipoyl)Lysine:Nad+ Oxidoreductase; Dihydrolipoyl Dehydrogenase, EC 1.8.1.4
   Dihydrolipoamide-E + NAD <=> Enzyme N6-(lipoyl)lysine + NADH + H+  (cytosol)
   Genes: ppw:PputW619_5145 or ppx:T1E_0427 or ppj:RK21_00692

22. 1,6-Diphosphofructose aldolase, EC 4.1.2.13
   1,6-di-O-phosphonato-beta-D-fructofuranose <=> Glycerone-phosphate + Glyceraldehyde3-phosphate  (cytosol)
   Genes: ppw:PputW619_0506

23. Triosephosphate Isomerase, EC 5.3.1.1
   Glyceraldehyde3-phosphate <=> Glycerone-phosphate  (cytosol)
   Genes: psv:PVLB_03505 or acia:SE86_07320

24. 3-phosphoglyceraldehyde dehydrogenase, EC 1.2.1.12, 1.2.1.59
   Phosphate + Glyceraldehyde3-phosphate + NAD <=> 1,3-Bisphospho-D-glycerate + NADH + H+  (cytosol)
   Genes: ppg:PputGB1_1008 or xyk:GT347_12830 or ppb:PPUBIRD1_3505

25. 3-PGK, EC 2.7.2.3
   3-Phosphoglycerate + ATP <=> ADP + 1,3-Bisphospho-D-glycerate  (cytosol)
   Genes: ppt:PPS_4807 or dsd:GD606_04755

26. D-glyceraldehyde 3-phosphate:NADP+ oxidoreductase, EC 1.2.1.9
   H2O + NADP + Glyceraldehyde3-phosphate <=> NADPH + 2 H+ + 3-Phosphoglycerate  (cytosol)
   Genes: ppun:PP4_28550

27. 2-Phospho-D-glycerate 2,3-phosphomutase, EC 5.4.2.1, 5.4.2.11, 5.4.2.12
   3-Phosphoglycerate <=> 2-Phospho-D-glycerate  (cytosol)
   Genes: pen:PSEEN0380 or neo:CYG48_15980 or rer:RER_23170 or mtp:Mthe_0987

28. Ethanol:Cytochrome C Oxidoreductase, EC 1.1.2.8
   Pyrroloquinoline-quinone + Ethanol => Acetaldehyde + PQQH2  (cytosol)
   Genes: dge:Dgeo_1149

29. Aldose 1-epimerase, EC 5.1.3.3
   D-Glucose <=> beta-D-Glucose  (cytosol)
   Genes: ppf:Pput_1199